One subsystem of Gut microbiome atlas model msp_0358, a genome-scale metabolic model of unclassified Anaerobutyricum (metagenomic species pangenome msp_0358): 3 reactions.
The model file names no subsystems; reactions are grouped by the subsystem or pathway that their identifiers have in BiGG, VMH, KEGG or MetaCyc, so a group may be only a fragment of its pathway.

1. Biotin:CoA ligase (AMP-forming), EC 6.2.1.11, 6.3.4.9, 6.3.4.10, 6.3.4.11, 6.3.4.15
   PPi + Biotinyl-5-AMP => ATP + H+ + BIOT  (cytosol)

2. S-Adenosyl-L-methionine:8-amino-7-oxononanoate aminotransferase, EC 2.6.1.62
   7-8-Diaminononanoate + S-Adenosyl-4-methylthio-2-oxobutanoate => S-Adenosyl-L-methionine + 8-Amino-7-oxononanoate  (cytosol)

3. Biotinyl-5'-AMP:apo-[carboxylase] ligase (AMP-forming), EC 6.3.4.9, 6.3.4.10, 6.3.4.11, 6.3.4.15
   Biotinyl-5-AMP + Apo-[carboxylase] => AMP + Holo-[carboxylase]  (cytosol)

Subsystem: Biotin metabolism